Organism: Daucus carota
Source: MapMan bin assignment (PLAZA 5.0)

Factor (1):
DCAR_031056

Factor (1):
DCAR_014515

Factor (1):
DCAR_001538

MapMan bin: Carbohydrate metabolism > starch metabolism > granule initiation
Identifier: 3.2.1
Parent bin: Carbohydrate metabolism > starch metabolism
Child terms with annotated genes: Carbohydrate metabolism > starch metabolism > granule initiation > initiation factor (PTST2) (1); Carbohydrate metabolism > starch metabolism > granule initiation > initiation factor (PTST3) (1); Carbohydrate metabolism > starch metabolism > granule initiation > initiation factor (MRC/PII1) (1)
